# Cell cycle organisation > mitosis and meiosis > sister chromatid separation > spindle assembly checkpoint machinery > checkpoint protein (MAD2)

Organism: Avicennia marina
Source: MapMan bin assignment (PLAZA 5.0)

Genes assigned to this bin (2):
- MSTRG.527
- MSTRG.7971

Identifier: 13.3.4.5.4
Parent bin: Cell cycle organisation > mitosis and meiosis > sister chromatid separation > spindle assembly checkpoint machinery
